MapMan bin: Multi-process regulation > circadian clock system > circadian clock regulator (FIO1)
Species: Brassica oleracea
Database: MapMan bin assignment (PLAZA 5.0)
Identifier: 27.1.8
Parent bin: Multi-process regulation > circadian clock system

Genes assigned to this bin (1):
- BolC4t26628H
